# Hormone signaling - Nannospalax galili (Upper Galilee mountains blind mole rat)
KEGG pathway ngi04081
Organism: Nannospalax galili (Upper Galilee mountains blind mole rat) (Eukaryotes > Animals > Mammals > Rodents)
The steps and any description are KEGG's general ones. This genome's genes are matched to them by orthology.
Class: Environmental Information Processing > Signaling molecules and interaction

[Interactions and regulation (reference wiring, genes placed by orthology)]
* Trh activates Trhr/103740032 [TRHR].
* Trhr/103740032 [TRHR] activates Gnaq group (Gnaq, Gna11, Gna14, Gna15, Gnb1, Gnb2, Gnb3, Gnb4, Gnb5, Gng2, Gng3, Gng4, Gng5, Gng7, Gng8, Gng10, Gng11, Gng12, Gng14, Gng13, Gngt1, Gngt2, 108490535 [GNG10]).
* Gnaq group activates Plcb1/Plcb3/Plcb2.
* Nppa activates Npr1 and Npr3.
* Npr1 activates 3',5'-Cyclic GMP.
* 3',5'-Cyclic GMP activates Prkg1/Prkg2.
* Npr3 activates Gnai1 group (Gnai1, Gnai3, Gnai2, Gnao1, Gnb1, Gnb2, Gnb3, Gnb4, Gnb5, Gng2, Gng3, Gng4, Gng5, Gng7, Gng8, Gng10, Gng11, Gng12, Gng14, Gng13, Gngt1, Gngt2, 103724646 [GNAI], 108490535 [GNG10]).
* Gnai1 group inhibits Adcy1 group (Adcy1, Adcy2, Adcy3, Adcy4, Adcy5, Adcy6, Adcy7, Adcy8, Adcy9).
* Adcy1 group activates 3',5'-Cyclic AMP.
* 3',5'-Cyclic AMP activates Prkacb/Prkaca.
* Urodilatin activates Npr3 and Npr1.
* Ghrh activates Ghrhr.
* Ghrhr activates Gnas group (Gnas, Gnb1, Gnb2, Gnb3, Gnb4, Gnb5, Gng2, Gng3, Gng4, Gng5, Gng7, Gng8, Gng10, Gng11, Gng12, Gng14, Gng13, Gngt1, Gngt2, 103741466 [GNAS], 108490535 [GNG10]).
* Gnas group activates Adcy1 group.
* Sst activates Sstr1 group (Sstr1, Sstr2, Sstr3, Sstr4, Sstr5).
* Sstr1 group activates Gnai1 group.
* Gnrh1 activates Gnrhr.
* Gnrhr activates Gnaq group and Gnas group.
* Crh group (Crh, Ucn, Ucn3, Ucn2) activates Crhr1/Crhr2.
* Crhr1/Crhr2 activates Gnaq group, Gnai1 group and Gnas group.
* Nppb activates Npr1 and Npr3.
* Nppc activates Npr2 and Npr3.
* Npr2 activates 3',5'-Cyclic GMP.
* L-Noradrenaline/L-Adrenaline activates Adra1a/Adra1b/Adra1d, Adra2a/Adra2b/Adra2c and Adrb1/103734447 [ADRB3].
* Adrb1/103734447 [ADRB3] activates Gnas group and Gnai1 group.
* Adra2a/Adra2b/Adra2c activates Gnai1 group.
* Adra1a/Adra1b/Adra1d activates Gnaq group.
* Hcrt activates Hcrtr1/Hcrtr2.
* Hcrtr1/Hcrtr2 activates Gnaq group and Gnas group.
* Prlh activates Prlhr.
* Prlhr activates Gnaq group and Gnai1 group.
* Agt activates Agtr1/103737006 [AGTR1] and Agtr2.
* Agtr2 activates Gnai1 group.
* Gnai1 group activates Nos1.
* Agtr1/103737006 [AGTR1] activates Gnaq group.
* Hamp inhibits Slc40a1.
* Dopamine activates Drd1/Drd5, Drd2/Drd3/Drd4 and the complex of Drd1 + Drd2.
* Drd2/Drd3/Drd4 activates Gnai1 group.
* Drd1/Drd5 activates Gnas group.
* Drd1 activates Gnaq group.
* Drd1 binds Drd2.
* Pmch activates Mchr1.
* Mchr1 activates Gnaq group and Gnai1 group.
* Avp/103751127 [OXT] activates Oxtr.
* Oxtr activates Gnaq group.
* Avpr1a/Avpr1b activates Gnas group.
* Avpr2 activates Gnaq group.
* Igf1/Igf2 activates Igf1r.
* Igf1r activates Irs1 group (Irs1, Irs2, Irs4, 103733517 [IRS3]).
* Irs1 group activates Pik3cd group (Pik3cd, Pik3ca, Pik3cb, Pik3r2, Pik3r3, Pik3r1).
* Ins activates Insr.
* Insr activates Irs1 group.
* Gcg activates Gcgr.
* Gcgr activates Gnas group and Gnaq group.
* Penk/Pdyn/Pnoc activates Oprd1 group (Oprd1, Oprk1, Oprm1, Oprl1).
* Oprd1 group activates Gnaq group and Gnai1 group.
* Tshb/Cga activates Tshr.
* Tshr activates Gnas group and Gnaq group.
* 103744748 [GH] activates Ghr.
* Ghr activates Jak2.
* Jak2 activates Stat5a/Stat5b.
* beta-Endorphin activates Oprd1 group.
* Iapp activates Calcr group (Calcr, Ramp1, Ramp2, Ramp3).
* Calcr group activates Gnas group.
* Epo activates Epor.
* Epor activates Jak2.
* Ghrl activates Ghsr.
* Ghsr activates Gnas group and Gnaq group.
* Fshb/Cga activates Fshr.
* Fshr activates Gnas group.
* 3',5'-Cyclic AMP activates Rapgef3/Rapgef4.
* Lhb/Cga activates Lhcgr.
* Lhcgr activates Gnas group and Gnaq group.
* alpha-Melanotropin/beta-Melanotropin/gamma-Melanotropin activates Mc1r group (Mc1r, Mc2r, Mc3r, Mc4r, Mc5r).
* Mc1r group activates Gnas group, Gnai1 group and Gnaq group.
* Corticotropin activates Mc1r group.
* Gast activates Cckbr.
* Cckbr activates Gnaq group and Gna12 group (Gna12, Gna13, Gnb1, Gnb2, Gnb3, Gnb4, Gnb5, Gng2, Gng3, Gng4, Gng5, Gng7, Gng8, Gng10, Gng11, Gng12, Gng14, Gng13, Gngt1, Gngt2, 108490535 [GNG10]).
* Gna12 group activates Rhoa/103743359 [RHOA].
* Guca2a/Guca2b activates Gucy2c.
* Gucy2c activates 3',5'-Cyclic GMP.
* Cck activates Cckar/Cckbr.
* Cckar/Cckbr activates Gnaq group and Gna12 group.
* Gip activates Gipr.
* Gipr activates Gnas group.
* 103728734 [PRL] group (103728734 [PRL], 103728735 [PRL], 103728738 [PRL], 103728739 [PRL], 103728740 [PRL], 103728741 [PRL], 103732939 [PRL], 103739983 [PRL], 103739984 [PRL], 103739985 [PRL], 103739987 [PRL], 103739988 [PRL], 103739989 [PRL], 103739991 [PRL], 103751156 [PRL], 103751328 [PRL], 108490016 [PRL], 108491197 [PRL], 108491199 [PRL], 108491200 [PRL]) activates Prlr.
* Prlr activates Jak2.
* Jak2 activates Stat3/Stat5a/Stat5b.
* Triiodothyronine activates Thra/Thrb.
* Vip activates Vipr1/Vipr2.
* Vipr1/Vipr2 activates Gnas group, Gnai1 group and Gnaq group.
* Glucagon-like peptide 1 activates Glp1r.
* Glp1r activates Gnas group and Gnaq group.
* Calcb/103750429 [CALC] activates Calcr.
* Calcr activates Gnas group, Gnai1 group and Gnaq group.
* Triiodothyronine activates Itgav/Itgb3.
* Itgav/Itgb3 activates Plcb1/Plcb3/Plcb2 and Src.
* Thyroxine activates Itgav/Itgb3.
* Calcitonin gene-related peptide 1/Calcitonin gene-related peptide 2 activates Calcr.
* Amh activates Amhr2.
* Amhr2 activates Smad1/Smad5/Smad9.
* Amhr2 binds Acvr1/Bmpr1a/Bmpr1b.
* Smad1/Smad5/Smad9 activates Smad4.
* Estradiol-17beta activates Esr1/Esr2 and Gper1.
* Gper1 activates Gnas group.
* Esr1/Esr2 activates Src.
* Src activates Pik3cd group.
* Pth activates Pth1r.
* Pth1r activates Gnaq group and Gnas group.
* Pthlh activates Pth1r.
* Adipoq activates Adipor1/Adipor2.
* Adipor1/Adipor2 activates Appl1.
* Appl1 activates Stk11.
* Lep activates Lepr.
* Lepr activates Jak2.
* Thpo activates Mpl.
* Mpl activates Jak2.

[Genes]
* Pik3cd (103733121): phosphatidylinositol-4,5-bisphosphate 3-kinase catalytic subunit delta [K00922; EC 2.7.1.153]
* Pik3ca (103738596): phosphatidylinositol-4,5-bisphosphate 3-kinase catalytic subunit alpha [K00922; EC 2.7.1.153]
* Pik3cb (103742946): phosphatidylinositol-4,5-bisphosphate 3-kinase catalytic subunit beta [K00922; EC 2.7.1.153]
* Dio1 (103734117): iodothyronine deiodinase 1 [K01562; EC 1.21.99.4]
* Pik3r2 (103726879): phosphoinositide-3-kinase regulatory subunit 2 [K02649]
* Pik3r3 (103730305): phosphoinositide-3-kinase regulatory subunit 3 [K02649]
* Pik3r1 (103738715): phosphoinositide-3-kinase regulatory subunit 1 [K02649]
* Adra1a (103732394): adrenoceptor alpha 1A [K04135]
* Adra1b (103724547): adrenoceptor alpha 1B [K04136]
* Adra1d (103736404): adrenoceptor alpha 1D [K04137]
* Adra2a (103744368): adrenoceptor alpha 2A [K04138]
* Adra2b (103738289): adrenoceptor alpha 2B [K04139]
* Adra2c (103741158): adrenoceptor alpha 2C [K04140]
* Adrb1 (103731758): adrenoceptor beta 1 [K04141]
* 103734447: beta-3 adrenergic receptor-like [K04143]
* Drd1 (103745410): dopamine receptor D1 [K04144]
* Drd2 (103733868): dopamine receptor D2 [K04145]
* Drd3 (103741932): dopamine receptor D3 [K04146]
* Drd4 (103751110): dopamine receptor D4 [K04147]
* 103737006: type-1 angiotensin II receptor [K04166]
* Agtr1 (103745994): angiotensin II receptor type 1 [K04166]
* Agtr2 (103749076): angiotensin II receptor type 2 [K04167]
* Cckar (103737517): cholecystokinin A receptor [K04194]
* Cckbr (103737558): cholecystokinin B receptor [K04195]
* Mc1r (103741389): melanocortin 1 receptor [K04199]
* Mc2r (103727856): melanocortin 2 receptor [K04200]
* Mc3r (103735751): melanocortin 3 receptor [K04201]
* Mc4r (103739614): melanocortin 4 receptor [K04202]
* Mc5r (103727872): melanocortin 5 receptor [K04203]
* Oprd1 (103745910): opioid receptor delta 1 [K04213]
* Oprk1 (103743200): opioid receptor kappa 1 [K04214]
* Oprm1 (103751342): opioid receptor mu 1 [K04215]
* Oprl1 (103742284): opioid related nociceptin receptor 1 [K04216]
* Sstr1 (103734002): somatostatin receptor 1 [K04217]
* Sstr2 (103732776): somatostatin receptor 2 [K04218]
* Sstr3 (103748618): somatostatin receptor 3 [K04219]
* Sstr4 (103737640): somatostatin receptor 4 [K04220]
* Sstr5 (103752408): somatostatin receptor 5 [K04221]
* Avpr1a (103744402): arginine vasopressin receptor 1A [K04226]
* Avpr1b (103725975): arginine vasopressin receptor 1B [K04227]
* Avpr2 (103731205): arginine vasopressin receptor 2 [K04228]
* Oxtr (103751407): oxytocin receptor [K04229]
* Hcrtr1 (103746105): hypocretin receptor 1 [K04238]
* Hcrtr2 (103744374): hypocretin receptor 2 [K04239]
* Gper1 (103748691): G protein-coupled estrogen receptor 1 [K04246]
* Fshr (103725729): follicle stimulating hormone receptor [K04247]
* Lhcgr (103725730): luteinizing hormone/choriogonadotropin receptor [K04248]
* Tshr (103736397): thyroid stimulating hormone receptor [K04249]
* Gnrhr (103750659): gonadotropin releasing hormone receptor [K04280]
* 103740032: thyrotropin-releasing hormone receptor-like [K04282]
* Trhr (103748749): thyrotropin releasing hormone receptor [K04282]
* Ghsr (103739878): growth hormone secretagogue receptor [K04284]
* Prlhr (103729291): prolactin releasing hormone receptor [K04314]
* Mchr1 (103743493): melanin concentrating hormone receptor 1 [K04320]
* Prkacb (103728095): protein kinase cAMP-activated catalytic subunit beta [K04345; EC 2.7.11.11]
* Prkaca (103751850): protein kinase cAMP-activated catalytic subunit alpha [K04345; EC 2.7.11.11]
* Gna12 (103748670): G protein subunit alpha 12 [K04346]
* Gng12 (103743355): G protein subunit gamma 12 [K04347]
* Gng14 (103751889): guanine nucleotide-binding protein G(I)/G(S)/G(O) subunit gamma-7 [K04347]
* Rapgef4 (103751742): Rap guanine nucleotide exchange factor 4 [K04351]
* Jak2 (103740979): Janus kinase 2 [K04447; EC 2.7.10.2]
* Smad4 (103726635): SMAD family member 4 [K04501]
* 103743359: transforming protein RhoA-like [K04513]
* Rhoa (103750189): ras homolog family member A [K04513]
* Ins (103738986): insulin [K04526]
* Insr (103743312): insulin receptor [K04527; EC 2.7.10.1]
* Gnao1 (103749858): G protein subunit alpha o1 [K04534]
* Gnb1 (103749764): G protein subunit beta 1 [K04536]
* Gnb2 (103733509): G protein subunit beta 2 [K04537]
* Gnb4 (103738592): G protein subunit beta 4 [K04538]
* Gnb5 (103731407): G protein subunit beta 5 [K04539]
* Gng3 (103737671): G protein subunit gamma 3 [K04540]
* Gng4 (103745125): G protein subunit gamma 4 [K04541]
* Gng5 (103728101): G protein subunit gamma 5 [K04542]
* Gng7 (103737284): G protein subunit gamma 7 [K04543]
* Gng8 (103724710): G protein subunit gamma 8 [K04544]
* Gng10 (103732533): G protein subunit gamma 10 [K04545]
* 108490535: guanine nucleotide-binding protein G(I)/G(S)/G(O) subunit gamma-10 [K04545]
* Gng11 (103725218): G protein subunit gamma 11 [K04546]
* Gng13 (103752404): G protein subunit gamma 13 [K04547]
* Gngt1 (103725217): G protein subunit gamma transducin 1 [K04548]
* Gngt2 (103738360): G protein subunit gamma transducin 2 [K04549]
* Calcr (103725215): calcitonin receptor [K04576]
* Crhr1 (103724769): corticotropin releasing hormone receptor 1 [K04578]
* Crhr2 (103729449): corticotropin releasing hormone receptor 2 [K04579]
* Gipr (103749200): gastric inhibitory polypeptide receptor [K04580]
* Glp1r (103739634): glucagon like peptide 1 receptor [K04581]
* Gcgr (103730668): glucagon receptor [K04583]
* Ghrhr (103729453): growth hormone releasing hormone receptor [K04584]
* Pth1r (103732025): parathyroid hormone 1 receptor [K04585]
* Vipr1 (103747134): vasoactive intestinal peptide receptor 1 [K04589]
* Vipr2 (103734171): vasoactive intestinal peptide receptor 2 [K04590]
* 103724646: guanine nucleotide-binding protein G(i) subunit alpha-2-like [K04630]
* Gnai1 (103732220): G protein subunit alpha i1 [K04630]
* Gnai3 (103747835): G protein subunit alpha i3 [K04630]
* Gnai2 (103750163): G protein subunit alpha i2 [K04630]
* 103741466: neuroendocrine secretory protein 55 [K04632]
* Gnas (103741475): GNAS complex locus [K04632]
* Gnaq (103734421): guanine nucleotide-binding protein G(q) subunit alpha [K04634]
* Gna11 (103737243): G protein subunit alpha 11 [K04635]
* Gna14 (103734422): guanine nucleotide-binding protein subunit alpha-14 [K04636]
* Gna15 (103737245): G protein subunit alpha 15 [K04637]
* Gna13 (103742208): G protein subunit alpha 13 [K04639]
* Amh (103737298): anti-Mullerian hormone [K04665]
* Amhr2 (103738569): anti-Mullerian hormone receptor type 2 [K04672; EC 2.7.11.30]
* Bmpr1a (103726813): bone morphogenetic protein receptor type 1A [K04673; EC 2.7.11.30]
* Acvr1 (103741053): activin A receptor type 1 [K04675; EC 2.7.11.30]
* Smad1 (103729405): mothers against decapentaplegic homolog 1 [K04676]
* Stat3 (103735896): signal transducer and activator of transcription 3 [K04692]
* Lepr (103732502): leptin receptor [K05062]
* Epor (103734578): erythropoietin receptor [K05079]
* Ghr (103741346): growth hormone receptor [K05080]
* Prlr (103735901): prolactin receptor [K05081]
* Mpl (103743852): MPL proto-oncogene, thrombopoietin receptor [K05082]
* Igf1r (103749467): insulin like growth factor 1 receptor [K05087; EC 2.7.10.1]
* Cck (103747131): cholecystokinin [K05226]
* Pomc (103746418): proopiomelanocortin [K05228]
* Pmch (103733725): pro-melanin concentrating hormone [K05229]
* Sst (103750166): somatostatin [K05237]
* Avp (103751126): arginine vasopressin [K05243]
* 103751127: oxytocin-neurophysin 1 [K05243]
* Hcrt (103735891): hypocretin neuropeptide precursor [K05246]
* Fshb (103748557): follicle stimulating hormone beta subunit [K05250]
* Tshb (103734942): thyroid stimulating hormone beta [K05251]
* Gnrh1 (103732386): gonadotropin releasing hormone 1 [K05252]
* Trh (103751460): thyrotropin releasing hormone [K05253]
* Ghrl (103751436): ghrelin/obestatin prepropeptide [K05254]
* Crh (103747720): corticotropin releasing hormone [K05256]
* Ucn3 (103725893): urocortin 3 [K05257]
* Ucn2 (103750220): urocortin 2 [K05257]
* Gip (103738440): gastric inhibitory polypeptide [K05258]
* Gcg (103744092): glucagon [K05259]
* Ghrh (103752031): growth hormone releasing hormone [K05260]
* Pth (103750420): parathyroid hormone [K05261]
* Vip (103751347): vasoactive intestinal peptide [K05264]
* Mlnr (103726775): motilin receptor [K05266]
* Prlh (108490227): prolactin releasing hormone [K05269]
* Lep (103744567): leptin [K05424]
* Epo (103733506): erythropoietin [K05437]
* 103744748: somatotropin [K05438]
* 103728734: prolactin-2A1-like [K05439]
* 103728735: prolactin-like [K05439]
* 103728738: prolactin-like [K05439]
* 103728739: prolactin-2A1-like [K05439]
* 103728740: prolactin-5A1-like [K05439]
* 103728741: prolactin-5A1-like [K05439]
* 103732939: prolactin-3B1-like [K05439]
* 103739983: prolactin-like [K05439]
* 103739984: prolactin-7C1-like [K05439]
* 103739985: prolactin-7B1-like [K05439]
* 103739987: prolactin-7C1-like [K05439]
* 103739988: prolactin-7B1-like [K05439]
* 103739989: prolactin-8A9-like [K05439]
* 103739991: prolactin-like [K05439]
* 103751156: prolactin-3B1-like [K05439]
* 103751328: prolactin [K05439]
* 108490016: prolactin-3B1-like [K05439]
* 108491197: prolactin-like [K05439]
* 108491199: prolactin-3B1-like [K05439]
* 108491200: prolactin-3D4-like [K05439]
* Igf1 (103733723): insulin like growth factor 1 [K05459]
* Thra (103731115): thyroid hormone receptor, alpha [K05547]
* Src (103752029): SRC proto-oncogene, non-receptor tyrosine kinase [K05704; EC 2.7.10.2]
* Drd5 (103734219): dopamine receptor D5 [K05840]
* Plcb1 (103735195): phospholipase C beta 1 [K05858; EC 3.1.4.11]
* Plcb3 (103738797): phospholipase C beta 3 [K05858; EC 3.1.4.11]
* Plcb2 (103741502): phospholipase C beta 2 [K05858; EC 3.1.4.11]
* Itgav (103728788): integrin subunit alpha V [K06487]
* Itgb3 (103724762): integrin subunit beta 3 [K06493]
* Thpo (103732660): thrombopoietin [K06854]
* Irs2 (103751690): insulin receptor substrate 2 [K07187]
* Adipoq (103750096): adiponectin, C1Q and collagen domain containing [K07296]
* Adipor1 (103731848): adiponectin receptor [K07297]
* Adipor2 (103739375): adiponectin receptor [K07297]
* Stk11 (103737337): serine/threonine kinase 11 [K07298; EC 2.7.11.1]
* Prkg1 (103732508): protein kinase, cGMP-dependent, type I [K07376; EC 2.7.11.12]
* Gnb3 (103727502): G protein subunit beta 3 [K07825]
* Gng2 (103739246): G protein subunit gamma 2 [K07826]
* Rapgef3 (103740631): Rap guanine nucleotide exchange factor 3 [K08014]
* Iapp (103748815): islet amyloid polypeptide [K08039]
* Adcy1 (103741433): adenylate cyclase 1 [K08041; EC 4.6.1.1]
* Adcy2 (103735350): adenylate cyclase 2 [K08042; EC 4.6.1.1]
* Adcy3 (103746460): adenylate cyclase 3 [K08043; EC 4.6.1.1]
* Adcy4 (103739411): adenylate cyclase 4 [K08044; EC 4.6.1.1]
* Adcy5 (103741989): adenylate cyclase 5 [K08045; EC 4.6.1.1]
* Adcy6 (103750558): adenylate cyclase 6 [K08046; EC 4.6.1.1]
* Adcy7 (103730120): adenylate cyclase 7 [K08047; EC 4.6.1.1]
* Adcy8 (103743923): adenylate cyclase 8 [K08048; EC 4.6.1.1]
* Adcy9 (103744458): adenylate cyclase 9 [K08049; EC 4.6.1.1]
* Slc16a10 (103749540): solute carrier family 16 member 10 [K08187]
* Slc16a2 (103747928): solute carrier family 16 member 2 [K08231]
* Thrb (103734264): thyroid hormone receptor beta [K08362]
* Ramp1 (103726196): receptor activity modifying protein 1 [K08447]
* Ramp2 (103735913): receptor activity modifying protein 2 [K08448]
* Ramp3 (103735004): receptor activity modifying protein 3 [K08449]
* Lhb (103743644): luteinizing hormone beta polypeptide [K08521]
* Cga (103729473): glycoprotein hormones, alpha polypeptide [K08522]
* Esr1 (103745757): estrogen receptor 1 [K08550]
* Esr2 (103747954): estrogen receptor 2 [K08551]
* Appl1 (103747007): adaptor protein, phosphotyrosine interacting with PH domain and leucine zipper 1 [K08733]
* Slco1c1 (103748801): solute carrier organic anion transporter family member 1C1 [K08747]
* Agt (103744123): angiotensinogen [K09821]
* Stat5a (103735895): signal transducer and activator of transcription 5A [K11223]
* Stat5b (103735893): signal transducer and activator of transcription 5B [K11224]
* Gucy2c (103752330): guanylate cyclase 2C [K12320; EC 4.6.1.2]
* Npr1 (103751781): natriuretic peptide receptor 1 [K12323; EC 4.6.1.2]
* Npr2 (103741534): natriuretic peptide receptor 2 [K12324; EC 4.6.1.2]
* Npr3 (103736037): atrial natriuretic peptide clearance receptor [K12325]
* 103750429: calcitonin gene-related peptide 1-like [K12332]
* Calcb (103750430): calcitonin related polypeptide beta [K12332]
* Nppa (103747472): natriuretic peptide A [K12334]
* Nppb (103747473): natriuretic peptide B [K12335]
* Nppc (103738216): natriuretic peptide C [K12336]
* Nos1 (103745523): nitric oxide synthase 1 [K13240; EC 1.14.13.39]
* Bmpr1b (103728063): bone morphogenetic protein receptor type 1B [K13578; EC 2.7.11.30]
* Gast (103735866): gastrin [K13768]
* Igf2 (103738988): insulin like growth factor 2 [K13769]
* Slc40a1 (103736172): solute carrier family 40 (iron-regulated transporter), member 1 [K14685]
* Hephl1 (103725797): hephaestin like 1 [K14735; EC 1.16.3.1]
* Heph (103743139): hephaestin [K14735; EC 1.16.3.1]
* Pdyn (103740703): prodynorphin [K15840]
* Irs1 (103727788): insulin receptor substrate 1 [K16172]
* Smad5 (103733056): mothers against decapentaplegic homolog 5 [K16790]
* Smad9 (103745205): mothers against decapentaplegic homolog 9 [K16791]
* 103733517: insulin receptor substrate 3 [K17445]
* Irs4 (103750027): insulin receptor substrate 4 [K17446]
* Dio2 (103732556): iodothyronine deiodinase 2 [K17904; EC 1.21.99.4]
* Penk (103734178): proenkephalin [K18832]
* Prkg2 (103735969): protein kinase, cGMP-dependent, type II [K19477; EC 2.7.11.12]
* Pthlh (103745012): parathyroid hormone like hormone [K22608]
* Hamp (103729916): hepcidin [K23106]
* Ucn (103735689): urocortin [K23142]
* Guca2a (103735996): guanylate cyclase activator 2 [K25556]
* Guca2b (103736010): guanylate cyclase activator 2 [K25556]
* Pnoc (103729993): prepronociceptin [K25696]
